MapMan bin: Protein translocation > chloroplast > outer envelope TOC translocation system > regulatory kinase (KOG1)
Species: Citrus clementina
Database: MapMan bin assignment (PLAZA 5.0)
Identifier: 23.1.2.6
Parent bin: Protein translocation > chloroplast > outer envelope TOC translocation system

Genes assigned to this bin (2):
- LOC18037220 (E3 ubiquitin-protein ligase KEG)
- LOC18054196 (uncharacterized LOC18054196)
